# Predicted complex DUSP2-SYN1
Organism: Homo sapiens
Complex Portal accession: CPX-16463

Components:
- SYN1 (Synapsin-1, UniProt P17600)
- DUSP2 (Dual specificity protein phosphatase 2, UniProt Q05923)

hu.MAP: huMAP3_05089.1
Evidence: machine learning method evidence used in automatic assertion (ECO:0008004)